# Mannose type O-glycan biosynthesis - Paenibacillus sabinae
KEGG pathway psab00515
Organism: Paenibacillus sabinae (Prokaryotes > Bacteria > Bacilli > Paenibacillus)
Genes are placed on KEGG's reference pathway by orthology. The organism may not use every step.
Class: Metabolism > Glycan biosynthesis and metabolism

Reactions
  Dolichyl phosphate D-mannose + [Protein]-L-serine => (Man)1 (Ser/Thr)1. Dolichyl phosphate D-mannose + [Protein]-L-serine <=> Dolichyl phosphate + G13027 (R07620, EC 2.4.1.109). Catalysed by dolichyl-phosphate-mannose-protein mannosyltransferase: PSAB_02965.
